MapMan bin: Protein modification > phosphorylation > CMGC protein kinase superfamily > CK-II protein kinase heterodimer > regulatory subunit beta
Species: Oryza sativa Japonica Group
Database: MapMan bin assignment (MapMan store resource 541)
Identifier: 18.4.3.9.2
Parent bin: Protein modification > phosphorylation > CMGC protein kinase superfamily > CK-II protein kinase heterodimer

Genes assigned to this bin (2):
- LOC4343287 (putative casein kinase II subunit beta-4)
- LOC4349414 (putative casein kinase II subunit beta-4)
